Prostate cancer - Leptonychotes weddellii (Weddell seal)
KEGG pathway lww05215
Organism: Leptonychotes weddellii (Weddell seal) (Eukaryotes > Animals > Mammals > Carnivora)
Projected from a reference pathway through KEGG orthologs, so not all of it need apply to this organism.
Class: Human Diseases > Cancer: specific types

## Interactions and regulation (reference wiring, genes placed by orthology)
  Key: -> activation, -| inhibition, => induced expression, =| repressed expression, --- binding, -+- dissociation, ..> indirect effect, -/- lost interaction, ... state change.
  102730785 [GSTP]/102736804 [GSTP] -/- 2-Amino-1-methyl-6-phenylimidazo[4,5-b]pyridine
  CDKN1B -/- the complex of CDK2 + CCNE1/CCNE2
  the complex of CDK2 + CCNE1/CCNE2 phosphorylates RB1
  PTEN -/- Phosphatidylinositol-3,4,5-trisphosphate
  NKX3-1 -/- AKT3/AKT2/AKT1
  AKT3/AKT2/AKT1 -> MDM2; CHUK/IKBKB/IKBKG; MTOR (phosphorylation)
  AKT3/AKT2/AKT1 -| CASP9; BAD; FOXO1; CDKN1A; CDKN1B; GSK3B (phosphorylation)
  CHUK/IKBKB/IKBKG phosphorylates NFKBIA
  MDM2 -| TP53
  GSK3B -| ATF4 group (ATF4, CREB1, CREB3L2, CREB3, CREB3L4, CREB3L3, CREB3L1); CTNNB1 (phosphorylation)
  ATF4 group -| CREBBP/EP300
  CREBBP/EP300 -/- TP53
  CTNNB1 -| CREBBP/EP300
  CTNNB1 -> TCF7 group (TCF7, TCF7L1, TCF7L2, LEF1)
  TCF7 group => CCND1
  E2F1/E2F2/E2F3 -+- RB1
  EGF group (EGF, PDGFA, PDGFB, INS, PDGFD, PDGFC, IGF1, TGFA) -> FGFR1 group (FGFR1, PDGFRA, INSRR, PDGFRB, FGFR2, 102731850 [IGF1R])
  FGFR1 group -> PIK3CB group (PIK3CB, PIK3CD, PIK3CA, PIK3R2, PIK3R3, PIK3R1); GRB2
  PIK3CB group -> AKT3/AKT2/AKT1 via Phosphatidylinositol-3,4,5-trisphosphate
  GRB2 -> SOS2/SOS1
  SOS2/SOS1 -> HRAS group (HRAS, KRAS, NRAS, 115936553 [HRAS])
  HRAS group -> BRAF/RAF1/ARAF
  BRAF/RAF1/ARAF -> MAP2K1/MAP2K2 (phosphorylation)
  MAP2K1/MAP2K2 -> MAPK1/MAPK3 (phosphorylation)
  MAPK1/MAPK3 ..> 115941580 [AR]
  NFKB1/RELA -+- NFKBIA
  NFKB1/RELA => BCL2
  Dihydrotestosterone -> the complex of 115941580 [AR] + HSP90AB1 group (HSP90AB1, HSP90B1, 102737467 [HSP90A], 102748431 [HSP90A])
  the complex of 115941580 [AR] + HSP90AB1 group -> 115941580 [AR]
  Testosterone -> the complex of 115941580 [AR] + HSP90AB1 group
  Progesterone/Flutamide/Estradiol-17beta -> the complex of 115941580 [AR] + HSP90AB1 group

## Genes
  PIK3CB (102738988): phosphatidylinositol 4,5-bisphosphate 3-kinase catalytic subunit beta isoform isoform X1 [K00922; EC 2.7.1.153]
  PIK3CD (102743753): phosphatidylinositol 4,5-bisphosphate 3-kinase catalytic subunit delta isoform isoform X4 [K00922; EC 2.7.1.153]
  PIK3CA (102749194): phosphatidylinositol 4,5-bisphosphate 3-kinase catalytic subunit alpha isoform [K00922; EC 2.7.1.153]
  PTEN (102744825): phosphatidylinositol 3,4,5-trisphosphate 3-phosphatase and dual-specificity protein phosphatase PTEN isoform X1 [K01110; EC 3.1.3.16, 3.1.3.48, 3.1.3.67]
  PLAT (102749597): tissue-type plasminogen activator [K01343; EC 3.4.21.68]
  PLAU (102747063): urokinase-type plasminogen activator [K01348; EC 3.4.21.73]
  102733397: stromelysin-1 [K01394; EC 3.4.24.17]
  102734593: stromelysin-1-like [K01394; EC 3.4.24.17]
  MMP9 (102732892): matrix metalloproteinase-9 [K01403; EC 3.4.24.35]
  CTNNB1 (102750710): catenin beta 1 [K02105]
  BAD (102728568): bcl2-associated agonist of cell death [K02158]
  BCL2 (102744561): apoptosis regulator Bcl-2 [K02161]
  CDK2 (102732832): cyclin-dependent kinase 2 isoform X1 [K02206; EC 2.7.11.22]
  NFKB1 (102732435): nuclear factor NF-kappa-B p105 subunit-like [K02580]
  TCF7 (102733939): transcription factor 7 isoform X1 [K02620]
  PIK3R2 (102726443): phosphatidylinositol 3-kinase regulatory subunit beta [K02649]
  PIK3R3 (102728383): phosphoinositide-3-kinase regulatory subunit alpha/beta/delta [K02649]
  PIK3R1 (102751021): phosphatidylinositol 3-kinase regulatory subunit alpha isoform X1 [K02649]
  HRAS (102735541): GTPase HRas [K02833]
  115936553: GTPase HRas [K02833]
  GSK3B (102742516): glycogen synthase kinase-3 beta isoform X1 [K03083; EC 2.7.11.26]
  SOS2 (102741455): son of sevenless homolog 2 [K03099]
  SOS1 (102745822): LOW QUALITY PROTEIN: son of sevenless homolog 1 [K03099]
  102737467: heat shock protein HSP 90-alpha-like [K04079]
  HSP90AB1 (102741337): heat shock protein HSP 90-beta [K04079]
  102748431: LOW QUALITY PROTEIN: heat shock protein HSP 90-alpha-like [K04079]
  EGF (102742915): pro-epidermal growth factor isoform X1 [K04357]
  PDGFA (102739254): platelet-derived growth factor subunit A [K04359]
  FGFR1 (102734086): fibroblast growth factor receptor 1 [K04362; EC 2.7.10.1]
  PDGFRA (102746830): platelet-derived growth factor receptor alpha isoform X2 [K04363; EC 2.7.10.1]
  GRB2 (102743972): growth factor receptor-bound protein 2 [K04364]
  BRAF (102748850): serine/threonine-protein kinase B-raf isoform X1 [K04365; EC 2.7.11.1]
  RAF1 (102726914): RAF proto-oncogene serine/threonine-protein kinase isoform X1 [K04366; EC 2.7.11.1]
  MAP2K1 (102750302): dual specificity mitogen-activated protein kinase kinase 1 [K04368; EC 2.7.12.2]
  MAP2K2 (102745982): dual specificity mitogen-activated protein kinase kinase 2 [K04369; EC 2.7.12.2]
  MAPK1 (102727849): mitogen-activated protein kinase 1 [K04371; EC 2.7.11.24]
  MAPK3 (102730012): mitogen-activated protein kinase 3 [K04371; EC 2.7.11.24]
  ATF4 (102744591): cyclic AMP-dependent transcription factor ATF-4 [K04374]
  IL1R2 (102741288): interleukin-1 receptor type 2 isoform X3 [K04387]
  CASP9 (102725545): caspase-9-like [K04399; EC 3.4.22.62]
  TP53 (102726420): cellular tumor antigen p53 [K04451]
  AKT3 (102734291): RAC-gamma serine/threonine-protein kinase isoform X1 [K04456; EC 2.7.11.1]
  AKT2 (102747309): RAC-beta serine/threonine-protein kinase isoform X1 [K04456; EC 2.7.11.1]
  AKT1 (102749871): RAC-alpha serine/threonine-protein kinase isoform X2 [K04456; EC 2.7.11.1]
  CHUK (102728853): inhibitor of nuclear factor kappa-B kinase subunit alpha isoform X1 [K04467; EC 2.7.11.10]
  TCF7L1 (102731685): transcription factor 7-like 1 isoform X2 [K04490]
  TCF7L2 (102745990): transcription factor 7-like 2 isoform X1 [K04491]
  LEF1 (102737827): lymphoid enhancer-binding factor 1 isoform X2 [K04492]
  CREBBP (102747427): CREB-binding protein [K04498; EC 2.3.1.48]
  EP300 (102749228): histone acetyltransferase p300 [K04498; EC 2.3.1.48]
  CCND1 (102747216): G1/S-specific cyclin-D1 [K04503]
  INS (102747637): insulin [K04526]
  GRM1 (102733766): metabotropic glutamate receptor 1 [K04603]
  GRM5 (102743020): metabotropic glutamate receptor 5 isoform X1 [K04604]
  NFKBIA (102725682): NF-kappa-B inhibitor alpha [K04734]
  RELA (102739707): transcription factor p65 [K04735]
  INSRR (102738814): insulin receptor-related protein [K05086; EC 2.7.10.1]
  102731850: insulin-like growth factor 1 receptor [K05087; EC 2.7.10.1]
  PDGFRB (102740115): platelet-derived growth factor receptor beta [K05089; EC 2.7.10.1]
  FGFR2 (102734583): fibroblast growth factor receptor 2 [K05093; EC 2.7.10.1]
  PDGFD (102742552): platelet-derived growth factor D isoform X1 [K05450]
  PDGFC (102745087): platelet-derived growth factor C isoform X1 [K05450]
  IGF1 (102728602): insulin-like growth factor I isoform X3 [K05459]
  CREB1 (102748542): cyclic AMP-responsive element-binding protein 1 isoform X1 [K05870]
  RB1 (102737296): retinoblastoma-associated protein [K06618]
  E2F3 (102736623): transcription factor E2F3 isoform X1 [K06620]
  CDKN1B (102749650): cyclin-dependent kinase inhibitor 1B [K06624]
  CDKN1A (102737261): cyclin-dependent kinase inhibitor 1 [K06625]
  CCNE1 (102740596): G1/S-specific cyclin-E1 [K06626]
  CCNE2 (102746341): G1/S-specific cyclin-E2 [K06626]
  MDM2 (102730468): E3 ubiquitin-protein ligase Mdm2 isoform X1 [K06643; EC 2.3.2.27]
  FOXO1 (102738964): forkhead box protein O1 [K07201]
  MTOR (102739884): serine/threonine-protein kinase mTOR [K07203; EC 2.7.11.1]
  IKBKB (102750184): inhibitor of nuclear factor kappa-B kinase subunit beta isoform X2 [K07209; EC 2.7.11.10]
  IKBKG (102742694): NF-kappa-B essential modulator [K07210]
  KRAS (102727145): GTPase KRas [K07827]
  NRAS (102746431): GTPase NRas [K07828]
  115941580: androgen receptor [K08557]
  TGFA (102738528): protransforming growth factor alpha isoform X1 [K08774]
  ARAF (102736249): serine/threonine-protein kinase A-Raf [K08845; EC 2.7.11.1]
  CREB3L2 (102735888): cyclic AMP-responsive element-binding protein 3-like protein 2 [K09048]
  CREB3 (102743115): cyclic AMP-responsive element-binding protein 3 isoform X1 [K09048]
  CREB3L4 (102744352): cyclic AMP-responsive element-binding protein 3-like protein 4 isoform X1 [K09048]
  CREB3L3 (102746287): cyclic AMP-responsive element-binding protein 3-like protein 3 isoform X2 [K09048]
  CREB3L1 (102750583): cyclic AMP-responsive element-binding protein 3-like protein 1 [K09048]
  ZEB1 (102739796): zinc finger homeobox protein 1 [K09299]
  NKX3-1 (102740342): homeobox protein Nkx-3.1 [K09348]
  E2F2 (102749663): transcription factor E2F2 [K09389]
  ERG (102738647): transcriptional regulator ERG [K09435]
  HSP90B1 (102748081): heat shock protein 90kDa beta [K09487]
  TMPRSS2 (102731356): transmembrane protease serine 2-like [K09633; EC 3.4.21.122]
  SRD5A2 (102731648): 3-oxo-5-alpha-steroid 4-dehydrogenase 2 [K12344; EC 1.3.1.22]
  102729382: LOW QUALITY PROTEIN: folate receptor gamma-like [K13649]
  102741119: glutamate carboxypeptidase 2 isoform X1 [K14592; EC 3.4.17.21]
  SLC19A1 (102733679): solute carrier family 19 (folate transporter), member 1 [K14609]
  SLC46A1 (102744503): MFS transporter, PCFT/HCP family, solute carrier family 46 (folate transporter), member 1 [K14613]
  ETV5 (102731465): ets translocation variant 5 [K15593]
  SPINT1 (102737514): kunitz-type protease inhibitor 1 isoform X6 [K15619]
  PDGFB (102749801): platelet-derived growth factor subunit B isoform X1 [K17386]
  E2F1 (102743808): transcription factor E2F1 [K17454]
  102730785: glutathione S-transferase P [K23790; EC 2.5.1.18]
  102736804: glutathione S-transferase P-like isoform X1 [K23790; EC 2.5.1.18]
